Ligand: NEGR1
Organism: Equus caballus

Receptors in cell-cell communication lists:
NEGR1: listed by ConnectomeDB2025; inferred from the human pair; PMID 30956130